Reactions with no subsystem in Bartonella vinsonii subsp berkhoffii str Winnie
Subsystem of EMBL GEMs Bartonella vinsonii subsp berkhoffii str Winnie, a genome-scale metabolic model of Bartonella vinsonii subsp berkhoffii str Winnie. It holds 7 reactions and 5 genes.

1. L-alanine dehydrogenase, EC 1.4.1.1
   H+ + NADH + Ammonium + Pyruvate → L-Alanine + H2O + NAD+  (cytosol)

2. Biomass reaction
   0.000215957 10-Formyltetrahydrofolate + 0.497466 L-Alanine + 0.000215957 S-Adenosyl-L-methionine + 0.286451 L-Arginine + 0.233442 L-Asparagine + 0.233442 L-Aspartate + 52.4155 ATP + 0.00504062 Calcium + 0.00504062 Chloride + 0.000557809 CoA + 9.68419e-05 Co2+ + 0.129292 CTP + 0.000686609 Cu2+ + 0.0886878 L-Cysteine + 0.0253397 DATP + 0.0261638 DCTP + 0.0261638 DGTP + 0.0253397 DTTP + 0.000215957 FAD + 0.00650293 Fe2+ + 0.00756142 Fe3+ + 0.254849 L-Glutamine + 0.254849 L-Glutamate + 0.59329 Glycine + 0.208303 GTP + 47.0666 H2O + 0.0917461 L-Histidine + 0.281354 L-Isoleucine + 0.189029 Potassium + 0.436303 L-Leucine + 0.332324 L-Lysine + 0.148832 L-Methionine + 0.00840103 Magnesium + 0.000215957 5,10-Methylenetetrahydrofolate + 0.000669178 Mn2+ + 9.68419e-05 Menaquinol 8 + 0.00177318 NAD+ + 0.000432883 NADP+ + 0.179414 L-Phenylalanine + 0.214074 L-Proline + 0.000215957 Pyridoxal 5'-phosphate + 0.000215957 Riboflavin + 0.208977 L-Serine + 0.004201 Sulfate + 0.000215957 5,6,7,8-Tetrahydrofolate + 0.000215957 Thiamine diphosphate + 0.245675 L-Threonine + 0.0550478 L-Tryptophan + 0.133541 L-Tyrosine + 0.0968419 Undecaprenyl-diphospho-N-acetylmuramoyl-(N-acetylglucosamine)-L-ala-D-glu-meso-2,6-diaminopimeloyl-D-ala-D-ala + 0.139553 UTP + 0.409798 L-Valine + 0.000330231 Zinc → 52.2462 ADP + 52.2462 H+ + 52.242 Phosphate + 0.749462 Diphosphate  (cytosol)

3. Glutaredoxin reductase, EC 1.8.4.2
   Glutaredoxin (oxidized) + 2 Reduced glutathione → Glutaredoxin (reduced) + Oxidized glutathione  (cytosol)
   Genes: WP_010704823.1 or WP_010705169.1

4. IMP cyclohydrolase, EC 3.5.4.10
   5-Formamido-1-(5-phospho-D-ribosyl)imidazole-4-carboxamide → H2O + IMP  (cytosol)
   Genes: WP_015399415.1

5. Acetohydroxy acid isomeroreductase, EC 1.1.1.86
   (S)-2-Acetolactate + H+ + NADPH → (R)-2,3-Dihydroxy-3-methylbutanoate + NADP+  (cytosol)
   Genes: WP_015399009.1

6. Phosphoglycerate kinase
   3-Phospho-D-glyceroyl phosphate + ADP ⇌ 3-Phospho-D-glycerate + ATP  (cytosol)
   Genes: WP_015399382.1

7. Pyruvate synthase
   CoA + Pyruvate + Ferredoxin (oxidized form 4:2) ⇌ Acetyl-CoA + CO2 + H+ + Ferredoxin (reduced form 4:2)  (cytosol)